A KEGG organism pathway
Organism: Methanocaldococcus jannaschii (Prokaryotes > Archaea > Methanobacteriota > Methanocaldococcus)
Projected from a reference pathway through KEGG orthologs, so not all of it need apply to this organism.

## Genes
  MJ_1041: DNA-directed RNA polymerase, subunit B' (rpoB1) [K03044; EC 2.7.7.6]
  MJ_1040: DNA-directed RNA polymerase, subunit B'' (rpoB2) [K03045; EC 2.7.7.6]
  MJ_1042: DNA-directed RNA polymerase, subunit A' (rpoA1) [K03041; EC 2.7.7.6]
  MJ_1043: DNA-directed RNA polymerase, subunit A'' (rpoA2) [K03042; EC 2.7.7.6]
  MJ_0192: DNA-directed RNA polymerase, subunit D (rpoD) [K03047; EC 2.7.7.6]
  MJ_0387: DNA-directed RNA polymerase, subunit L (rpoL) [K03056; EC 2.7.7.6]
  MJ_0397: DNA-directed RNA polymerase, subunit E' (rpoE1) [K03049; EC 2.7.7.6]
  MJ_0039: conserved hypothetical protein [K03051; EC 2.7.7.6]
  MJ_1039: DNA-directed RNA polymerase, subunit H (rpoH) [K03053; EC 2.7.7.6]
  MJ_0197: DNA-directed RNA polymerase, subunit K (rpoK) [K03055; EC 2.7.7.6]
  MJ_0196: DNA-directed RNA polymerase, subunit N (rpoN) [K03058; EC 2.7.7.6]

The pathway described above: RNA polymerase - Methanocaldococcus jannaschii
KEGG pathway mja03020
Class: Genetic Information Processing > Transcription
